A KEGG organism pathway
Organism: Streptococcus lactarius (Prokaryotes > Bacteria > Bacilli > Streptococcus)
Projected from a reference pathway through KEGG orthologs, so not all of it need apply to this organism.

Reaction sequence 1 (genes listed for only part of it):
Step 1: Pyruvate => (R)-2-Methylmalate. Reaction R07399. No gene is listed for this step.
Step 2: (R)-2-Methylmalate <=> 2-Methylmaleate. (R)-2-Methylmalate <=> 2-Methylmaleate + H2O (R03896, EC 4.2.1.35). Catalysed by 3-isopropylmalate/(R)-2-methylmalate dehydratase large subunit: leuC (J4854_05470); 3-isopropylmalate/(R)-2-methylmalate dehydratase small subunit: leuD (J4854_05475).
Step 3: 2-Methylmaleate <=> D-erythro-3-Methylmalate. 2-Methylmaleate + H2O <=> D-erythro-3-Methylmalate (R03898, EC 4.2.1.35). Catalysed by 3-isopropylmalate/(R)-2-methylmalate dehydratase large subunit: leuC; 3-isopropylmalate/(R)-2-methylmalate dehydratase small subunit: leuD.
Step 4: D-erythro-3-Methylmalate <=> 2-Oxobutanoate. 2-Oxobutanoate + CO2 + NADH + H+ <=> D-erythro-3-Methylmalate + NAD+ (R00994, EC 1.1.1.85). Catalysed by 3-isopropylmalate dehydrogenase: leuB (J4854_05460).

Further reactions:
Pyruvate => (S)-2-Acetolactate. (S)-2-Acetolactate + CO2 <=> 2 Pyruvate (R00226, EC 2.2.1.6). Catalysed by acetolactate synthase I/II/III large subunit: J4854_02140; acetolactate synthase I/III small subunit: ilvN (J4854_02145).
(S)-2-Acetolactate => (R)-Acetoin. (S)-2-Acetolactate <=> (R)-Acetoin + CO2 (R02948, EC 4.1.1.5). Catalysed by acetolactate decarboxylase: budA (J4854_07285).

Name of this pathway: C5-Branched dibasic acid metabolism - Streptococcus lactarius
KEGG pathway slat00660
Class: Metabolism > Carbohydrate metabolism
